A KEGG organism pathway
Organism: Pseudoxanthomonas mexicana (Prokaryotes > Bacteria > other Gammaproteobacteria > Pseudoxanthomonas)
Derived from the reference map by orthology, which does not show that the pathway is active here.

## Reactions
1-Hydroxymethylnaphthalene => 1-Naphthaldehyde. 1-Hydroxymethylnaphthalene + NAD+ <=> 1-Naphthaldehyde + NADH + H+ (R06917, EC 1.1.1.1). Catalysed by S-(hydroxymethyl)glutathione dehydrogenase / alcohol dehydrogenase: H4W19_14370; alcohol dehydrogenase, propanol-preferring: adhP (H4W19_14565).
(2-Naphthyl)methanol => 2-Naphthaldehyde. (2-Naphthyl)methanol + NAD+ <=> 2-Naphthaldehyde + NADH + H+ (R06927, EC 1.1.1.1). Catalysed by S-(hydroxymethyl)glutathione dehydrogenase / alcohol dehydrogenase: H4W19_14370; alcohol dehydrogenase, propanol-preferring: adhP.

Name of this pathway: Naphthalene degradation - Pseudoxanthomonas mexicana
KEGG pathway pmex00626
Class: Metabolism > Xenobiotics biodegradation and metabolism
